Terpenoid backbone biosynthesis in Qiania dongpingensis
Subsystem of 2763669.3 (emmamglass/ProbioticsAndWomensHealth), a genome-scale metabolic model of Qiania dongpingensis. It holds 11 reactions and 11 genes.
The model file names no subsystems; reactions are grouped by the subsystem or pathway that their identifiers have in BiGG, VMH, KEGG or MetaCyc, so a group may be only a fragment of its pathway.
Gene identifiers with a prefix, such as bprs:CK3_24580, appear to be sequence matches in KEGG and can belong to other species.

reaction | equation | compartment | EC | gene rule | PMID
1-Deoxy-D-xylulose-5-phosphate isomeroreductase | NADP + 2-C-methyl-D-erythritol4-phosphate ⇌ NADPH + H+ + 1-deoxy-D-xylulose5-phosphate | cytosol | 1.1.1.267 | bprs:CK3_24580 or psim:KR76_10670 | -
2-C-methyl-D-erythritol 2,4-cyclodiphosphate synthase | 2-C-methyl-D-erythritol2-4-cyclodiphosphate + CMP → 2-phospho-4--cytidine5-diphospho-2-C-methyl-D-erythritol | cytosol | 4.6.1.12 | csci:HDCHBGLK_03341 | -
Cdp-Me Kinase | 4--cytidine5-diphospho-2-C-methyl-D-erythritol + ATP ⇌ ADP + H+ + 2-phospho-4--cytidine5-diphospho-2-C-methyl-D-erythritol | cytosol | 2.7.1.148 | byl:A4V09_17135 | -
(E)-4-hydroxy-3-methylbut-2-en-1-yl-diphosphate:oxidized ferredoxin | 2 H+ + 2-C-methyl-D-erythritol2-4-cyclodiphosphate + 2 Reducedferredoxin ⇌ H2O + 1-Hydroxy-2-methyl-2-butenyl 4-diphosphate + 2 Oxidizedferredoxin | cytosol | 1.17.7.1 | rob:CK5_03010 | -
(E)-4-hydroxy-3-methylbut-2-en-1-yl diphosphate reductase | NADH + 1-Hydroxy-2-methyl-2-butenyl 4-diphosphate + H+ → NAD + H2O + DMAPP | cytosol | 1.17.1.2 | sth:STH1670 or piv:NCTC13079_00754 or csh:Closa_0959 | -
Isopentenylpyrophosphate Isomerase | Isopentenyldiphosphate ⇌ DMAPP | cytosol | 5.3.3.2 | wfu:AXE80_09980 | -
(2E,6E)-farnesyl diphosphate synthetase | Isopentenyldiphosphate + DMAPP → PPi + H+ + Geranyldiphosphate | cytosol | 2.5.1.1 | bprs:CK3_18470 | -
(2E,6E)-farnesyl diphosphate synthase | Geranyldiphosphate + Isopentenyldiphosphate → Farnesyldiphosphate + PPi + H+ | cytosol | 2.5.1.10 | bprs:CK3_18470 | -
Trans,Trans-Farnesyl-Diphosphate:Isopentenyl-Diphosphate Farnesyltranstransferase | Isopentenyldiphosphate + Farnesyldiphosphate → Geranylgeranyl diphosphate + PPi + H+ | cytosol | 2.5.1.29 | bprs:CK3_18470 | -
(E)-4-hydroxy-3-methylbut-2-en-1-yl diphosphate reductase | NADPH + H+ + 1-Hydroxy-2-methyl-2-butenyl 4-diphosphate → H2O + NADP + Isopentenyldiphosphate | cytosol | 1.17.1.2 | sth:STH1670 or piv:NCTC13079_00754 or csh:Closa_0959 | -
Di-Trans,Poly-Cis-Decaprenyl-Diphosphate:Isopentenyl-Diphosphate | trans,trans,cis-Geranylgeranyl diphosphate + 7 Isopentenyldiphosphate → Bactoprenyl diphosphate + 7 PPi + 7 H+ | cytosol | 2.5.1.31 | cso:CLS_24340 | -

Genes: bprs:CK3_24580, psim:KR76_10670, wfu:AXE80_09980, sth:STH1670, piv:NCTC13079_00754, csh:Closa_0959, cso:CLS_24340, csci:HDCHBGLK_03341, rob:CK5_03010, bprs:CK3_18470, byl:A4V09_17135